Purine metabolism - Paucibacter sediminis
KEGG pathway pais00230
Organism: Paucibacter sediminis (Prokaryotes > Bacteria > Betaproteobacteria > Roseateles)
Derived from the reference map by orthology, which does not show that the pathway is active here.
Only part of this genome's gene assignments is listed here.
Class: Metabolism > Nucleotide metabolism

De novo purine biosynthesis, PRPP + glutamine => IMP (module M00048, complete in this genome)
Step 1: 5-Phospho-alpha-D-ribose 1-diphosphate + L-Glutamine => 5-Phosphoribosylamine. 5-Phosphoribosylamine + Diphosphate + L-Glutamate <=> L-Glutamine + 5-Phospho-alpha-D-ribose 1-diphosphate + H2O (R01072, EC 2.4.2.14). Catalysed by amidophosphoribosyltransferase: purF (PFX98_18795).
Step 2: 5-Phosphoribosylamine => 5'-Phosphoribosylglycinamide. ATP + 5-Phosphoribosylamine + Glycine <=> ADP + Orthophosphate + 5'-Phosphoribosylglycinamide (R04144, EC 6.3.4.13). Catalysed by phosphoribosylamine---glycine ligase: purD (PFX98_15770).
Step 3: 5'-Phosphoribosylglycinamide => 5'-Phosphoribosyl-N-formylglycinamide. 10-Formyltetrahydrofolate + 5'-Phosphoribosylglycinamide <=> Tetrahydrofolate + 5'-Phosphoribosyl-N-formylglycinamide (R04325, EC 2.1.2.2). Catalysed by phosphoribosylglycinamide formyltransferase 1: purN (PFX98_18135).
Step 4: 5'-Phosphoribosyl-N-formylglycinamide => 2-(Formamido)-N1-(5'-phosphoribosyl)acetamidine. ATP + 5'-Phosphoribosyl-N-formylglycinamide + L-Glutamine + H2O <=> ADP + Orthophosphate + 2-(Formamido)-N1-(5'-phosphoribosyl)acetamidine + L-Glutamate (R04463, EC 6.3.5.3). Catalysed by phosphoribosylformylglycinamidine synthase: purL (PFX98_18500).
Step 5: 2-(Formamido)-N1-(5'-phosphoribosyl)acetamidine => Aminoimidazole ribotide. Reaction R04208.
Step 6: Aminoimidazole ribotide => 5-Carboxyamino-1-(5-phospho-D-ribosyl)imidazole. Reaction R07404.
Step 7: 5-Carboxyamino-1-(5-phospho-D-ribosyl)imidazole <=> 1-(5-Phospho-D-ribosyl)-5-amino-4-imidazolecarboxylate (R07405, EC 5.4.99.18). Catalysed by 5-(carboxyamino)imidazole ribonucleotide mutase: purE (PFX98_10680).
Step 8: 1-(5-Phospho-D-ribosyl)-5-amino-4-imidazolecarboxylate <=> 1-(5'-Phosphoribosyl)-5-amino-4-(N-succinocarboxamide)-imidazole. Reaction R04591.
Step 9: 1-(5'-Phosphoribosyl)-5-amino-4-(N-succinocarboxamide)-imidazole <=> 1-(5'-Phosphoribosyl)-5-amino-4-imidazolecarboxamide. 1-(5'-Phosphoribosyl)-5-amino-4-(N-succinocarboxamide)-imidazole <=> Fumarate + 1-(5'-Phosphoribosyl)-5-amino-4-imidazolecarboxamide (R04559, EC 4.3.2.2). Catalysed by adenylosuccinate lyase: purB (PFX98_05340).
Step 10: 1-(5'-Phosphoribosyl)-5-amino-4-imidazolecarboxamide => 1-(5'-Phosphoribosyl)-5-formamido-4-imidazolecarboxamide. 10-Formyltetrahydrofolate + 1-(5'-Phosphoribosyl)-5-amino-4-imidazolecarboxamide <=> Tetrahydrofolate + 1-(5'-Phosphoribosyl)-5-formamido-4-imidazolecarboxamide (R04560, EC 2.1.2.3). Catalysed by phosphoribosylaminoimidazolecarboxamide formyltransferase / IMP cyclohydrolase: purH (PFX98_01775).
Step 11: 1-(5'-Phosphoribosyl)-5-formamido-4-imidazolecarboxamide <=> IMP. IMP + H2O <=> 1-(5'-Phosphoribosyl)-5-formamido-4-imidazolecarboxamide (R01127, EC 3.5.4.10). Catalysed by phosphoribosylaminoimidazolecarboxamide formyltransferase / IMP cyclohydrolase: purH.

Guanine ribonucleotide biosynthesis, IMP => GDP,GTP (module M00050, complete in this genome)
Step 1: IMP => Xanthosine 5'-phosphate. IMP + NAD+ + H2O <=> Xanthosine 5'-phosphate + NADH + H+ (R01130, EC 1.1.1.205). Catalysed by IMP dehydrogenase: guaB (PFX98_16370).
Step 2: Xanthosine 5'-phosphate => GMP. ATP + Xanthosine 5'-phosphate + Ammonia <=> AMP + Diphosphate + GMP (R01230, EC 6.3.5.2). Catalysed by GMP synthase (glutamine-hydrolysing): guaA (PFX98_16380). Alternatively: ATP + Xanthosine 5'-phosphate + L-Glutamine + H2O <=> AMP + Diphosphate + GMP + L-Glutamate (R01231, EC 6.3.5.2). Catalysed by GMP synthase (glutamine-hydrolysing): guaA.
Step 3: GMP <=> GDP. ATP + GMP <=> ADP + GDP (R00332, EC 2.7.4.8). Catalysed by guanylate kinase: gmk (PFX98_22995).
Step 4: GDP <=> GTP. ATP + GDP <=> ADP + GTP (R00330, EC 2.7.4.6). Catalysed by nucleoside-diphosphate kinase: ndk (PFX98_23620).

Adenine ribonucleotide biosynthesis, IMP => ADP,ATP (module M00049, complete in this genome)
Step 1: IMP => N6-(1,2-Dicarboxyethyl)-AMP. Reaction R01135.
Step 2: N6-(1,2-Dicarboxyethyl)-AMP => AMP. N6-(1,2-Dicarboxyethyl)-AMP <=> Fumarate + AMP (R01083, EC 4.3.2.2). Catalysed by adenylosuccinate lyase: purB.
Step 3: AMP <=> ADP. ATP + AMP <=> 2 ADP (R00127, EC 2.7.4.3). Catalysed by adenylate kinase: adk (PFX98_22760).
Step 4: ADP <=> ATP. ATP + NDP <=> ADP + Nucleoside triphosphate (R00331, EC 2.7.4.6). Catalysed by nucleoside-diphosphate kinase: ndk.

Adenine ribonucleotide degradation, AMP => Urate (module M00958, partly present)
Step 1: AMP => IMP. Reaction R00181.
Step 2: IMP => Inosine. IMP + H2O <=> Inosine + Orthophosphate (R01126, EC 3.1.3.5). Catalysed by 5'-nucleotidase: PFX98_12645; 5'/3'-nucleotidase: surE (PFX98_21550).
Step 3: From the substrate of step 1: AMP => Adenosine. AMP + H2O <=> Adenosine + Orthophosphate (R00183, EC 3.1.3.5). Catalysed by 5'-nucleotidase: PFX98_12645; 5'/3'-nucleotidase: surE.
Step 4: Adenosine => Inosine. Adenosine + H2O <=> Inosine + Ammonia (R01560, EC 3.5.4.4). Catalysed by purine-nucleoside/S-methyl-5'-thioadenosine phosphorylase / adenosine deaminase: pgeF (PFX98_24260).
Step 5: Inosine <=> Hypoxanthine. Inosine + Orthophosphate <=> Hypoxanthine + alpha-D-Ribose 1-phosphate (R01863, EC 2.4.2.1). Catalysed by purine-nucleoside/S-methyl-5'-thioadenosine phosphorylase / adenosine deaminase: pgeF.
Step 6: Hypoxanthine => Xanthine. Reaction R01768 or R01769.
Step 7: Xanthine => Urate. Reaction R02103 or R02107.

Guanine ribonucleotide degradation, GMP => Urate (module M00959, partly present)
Step 1: GMP => Guanosine. GMP + H2O <=> Guanosine + Orthophosphate (R01227, EC 3.1.3.5). Catalysed by 5'-nucleotidase: PFX98_12645; 5'/3'-nucleotidase: surE.
Step 2: Guanosine <=> Guanine. Guanosine + Orthophosphate <=> Guanine + alpha-D-Ribose 1-phosphate (R02147, EC 2.4.2.1). Catalysed by purine-nucleoside/S-methyl-5'-thioadenosine phosphorylase / adenosine deaminase: pgeF.
Step 3: Guanine => Xanthine. Guanine + H2O <=> Xanthine + Ammonia (R01676, EC 3.5.4.3). Catalysed by guanine deaminase: guaD (PFX98_00740).
Step 4: Xanthine => Urate. Reaction R02103 or R02107.

Further reactions
- 5-Hydroxyisourate => 5-Hydroxy-2-oxo-4-ureido-2,5-dihydro-1H-imidazole-5-carboxylate. 5-Hydroxyisourate + H2O <=> 5-Hydroxy-2-oxo-4-ureido-2,5-dihydro-1H-imidazole-5-carboxylate (R06601, EC 3.5.2.17). Catalysed by 5-hydroxyisourate hydrolase: uraH (PFX98_01040).
- (S)-Allantoin <=> Allantoate. (S)-Allantoin + H2O <=> Allantoate (R02425, EC 3.5.2.5). Catalysed by allantoinase: puuE (PFX98_01050).
- dAMP <=> dADP. ATP + dAMP <=> ADP + dADP (R01547, EC 2.7.4.3). Catalysed by adenylate kinase: adk.
- dADP <=> dATP. ATP + dADP <=> ADP + dATP (R01137, EC 2.7.4.6). Catalysed by nucleoside-diphosphate kinase: ndk.
- dAMP <=> Deoxyadenosine. dAMP + H2O <=> Deoxyadenosine + Orthophosphate (R02088, EC 3.1.3.5). Catalysed by 5'-nucleotidase: PFX98_12645; 5'/3'-nucleotidase: surE.
- Adenosine <=> Adenine. Adenosine + Orthophosphate <=> Adenine + alpha-D-Ribose 1-phosphate (R01561, EC 2.4.2.1). Catalysed by purine-nucleoside/S-methyl-5'-thioadenosine phosphorylase / adenosine deaminase: pgeF.
- Xanthosine 5'-phosphate => Xanthosine. Xanthosine 5'-phosphate + H2O <=> Xanthosine + Orthophosphate (R02719, EC 3.1.3.5). Catalysed by 5'-nucleotidase: PFX98_12645; 5'/3'-nucleotidase: surE.
- Urea => HCO3- + Ammonia. Urea + 2 H2O <=> HCO3- + 2 Ammonia (R13420, EC 3.5.1.5). Catalysed by urease subunit alpha: ureC (PFX98_14585); urease subunit gamma: ureA (PFX98_14570).
- GMP => IMP. IMP + Ammonia + NADP+ <=> GMP + NADPH + H+ (R01134, EC 1.7.1.7). Catalysed by GMP reductase: PFX98_18280.
- dGDP <=> dGTP. ATP + dGDP <=> ADP + dGTP (R01857, EC 2.7.4.6). Catalysed by nucleoside-diphosphate kinase: ndk.
- dGMP <=> Deoxyguanosine. dGMP + H2O <=> Deoxyguanosine + Orthophosphate (R01968, EC 3.1.3.5). Catalysed by 5'-nucleotidase: PFX98_12645; 5'/3'-nucleotidase: surE.
- dGMP <=> dGDP. ATP + dGMP <=> ADP + dGDP (R02090, EC 2.7.4.8). Catalysed by guanylate kinase: gmk.
- N6-Succino-2-amino-2'-deoxyadenylate => dZMP. N6-Succino-2-amino-2'-deoxyadenylate <=> dZMP + Fumarate (R12851, EC 4.3.2.2). Catalysed by adenylosuccinate lyase: purB.
- dZMP => dZDP. dZMP + ATP <=> dZDP + ADP (R12852, EC 2.7.4.8). Catalysed by guanylate kinase: gmk.
- dZDP => dZTP. dZDP + ATP <=> dZTP + ADP (R12853, EC 2.7.4.6). Catalysed by nucleoside-diphosphate kinase: ndk.
- IDP <=> ITP. ATP + IDP <=> ADP + ITP (R00722, EC 2.7.4.6). Catalysed by nucleoside-diphosphate kinase: ndk.
- dIDP <=> dITP. ATP + dIDP <=> ADP + dITP (R03530, EC 2.7.4.6). Catalysed by nucleoside-diphosphate kinase: ndk.
- 3'-AMP => Adenosine. 3'-AMP + H2O <=> Adenosine + Orthophosphate (R01562, EC 3.1.3.6). Catalysed by 5'/3'-nucleotidase: surE.
- Guanosine 3'-phosphate => Guanosine. Guanosine 3'-phosphate + H2O <=> Guanosine + Orthophosphate (R02148, EC 3.1.3.6). Catalysed by 5'/3'-nucleotidase: surE.
- Sulfate => Adenylyl sulfate. ATP + Sulfate <=> Diphosphate + Adenylyl sulfate (R00529, EC 2.7.7.4). Catalysed by sulfate adenylyltransferase subunit 2: cysD (PFX98_24605).

Modules complete in this genome
- De novo purine biosynthesis, PRPP + glutamine => IMP (M00048)
- Adenine ribonucleotide biosynthesis, IMP => ADP,ATP (M00049)
- Guanine ribonucleotide biosynthesis, IMP => GDP,GTP (M00050)
